LOC103861339 targets (part 2 of 2)
Brassica rapa, PlantRegMap

Product: protein BASIC PENTACYSTEINE5
Method: promoter motif matches that lie in conserved elements or pass the FunTFBS conservation filter

Targets with a motif in a conserved element, continued:
LOC103847468, LOC103847476, LOC103847484, LOC103847489, LOC103847503, LOC103847505, LOC103847506, LOC103847524, LOC103847536, LOC103847538, LOC103847541, LOC103847564, LOC103847575, LOC103847607, LOC103847614, LOC103847659, LOC103847660, LOC103847691, LOC103847695, LOC103847700, LOC103847707, LOC103847714, LOC103847720, LOC103847989, LOC103848020,
LOC103848046, LOC103848047, LOC103848048, LOC103848049, LOC103848086, LOC103848188, LOC103848225, LOC103848325, LOC103848360, LOC103848381, LOC103848382, LOC103848419, LOC103848462, LOC103848486, LOC103848487, LOC103848502, LOC103848733, LOC103848815, LOC103848856, LOC103848889, LOC103848900, LOC103848907, LOC103848915, LOC103848989, LOC103849030,
LOC103849048, LOC103849057, LOC103849061, LOC103849069, LOC103849071, LOC103849136, LOC103849148, LOC103849175, LOC103849180, LOC103849181, LOC103849250, LOC103849259, LOC103849297, LOC103849301, LOC103849303, LOC103849340, LOC103849343, LOC103849416, LOC103849432, LOC103849483, LOC103849540, LOC103849628, LOC103849642, LOC103849685, LOC103849699,
LOC103849728, LOC103849736, LOC103849739, LOC103849740, LOC103849748, LOC103849749, LOC103849764, LOC103849773, LOC103849820, LOC103849823, LOC103849862, LOC103849864, LOC103849865, LOC103849990, LOC103849994, LOC103849996, LOC103849997, LOC103850022, LOC103850029, LOC103850041, LOC103850048, LOC103850051, LOC103850078, LOC103850088, LOC103850090,
LOC103850100, LOC103850119, LOC103850141, LOC103850143, LOC103850170, LOC103850194, LOC103850211, LOC103850228, LOC103850234, LOC103850238, LOC103850247, LOC103850252, LOC103850253, LOC103850254, LOC103850293, LOC103850318, LOC103850320, LOC103850359, LOC103850369, LOC103850374, LOC103850394, LOC103850397, LOC103850399, LOC103850410, LOC103850440,
LOC103850451, LOC103850462, LOC103850467, LOC103850527, LOC103850566, LOC103850594, LOC103850604, LOC103850645, LOC103850676, LOC103850677, LOC103850680, LOC103850686, LOC103850714, LOC103850715, LOC103850721, LOC103850739, LOC103850774, LOC103850776, LOC103850786, LOC103850792, LOC103850830, LOC103850837, LOC103850848, LOC103850855, LOC103850856,
LOC103850870, LOC103850888, LOC103850909, LOC103850943, LOC103850944, LOC103850946, LOC103850950, LOC103850956, LOC103850960, LOC103850963, LOC103850988, LOC103850990, LOC103850993, LOC103850994, LOC103851007, LOC103851012, LOC103851039, LOC103851053, LOC103851126, LOC103851128, LOC103851135, LOC103851173, LOC103851180, LOC103851195, LOC103851203,
LOC103851208, LOC103851210, LOC103851215, LOC103851236, LOC103851245, LOC103851246, LOC103851252, LOC103851266, LOC103851268, LOC103851270, LOC103851274, LOC103851296, LOC103851305, LOC103851325, LOC103851338, LOC103851347, LOC103851349, LOC103851352, LOC103851354, LOC103851384, LOC103851388, LOC103851402, LOC103851409, LOC103851419, LOC103851424,
LOC103851443, LOC103851481, LOC103851487, LOC103851493, LOC103851495, LOC103851496, LOC103851523, LOC103851526, LOC103851527, LOC103851548, LOC103851562, LOC103851575, LOC103851583, LOC103851602, LOC103851609, LOC103851623, LOC103851643, LOC103851645, LOC103851647, LOC103851672, LOC103851674, LOC103851676, LOC103851682, LOC103851711, LOC103851714,
LOC103851725, LOC103851731, LOC103851746, LOC103851761, LOC103851797, LOC103851801, LOC103851803, LOC103851814, LOC103851819, LOC103851821, LOC103851823, LOC103851860, LOC103851865, LOC103851866, LOC103851896, LOC103851946, LOC103851947, LOC103851949, LOC103851977, LOC103851987, LOC103852005, LOC103852006, LOC103852011, LOC103852019, LOC103852021,
LOC103852028, LOC103852039, LOC103852044, LOC103852045, LOC103852059, LOC103852067, LOC103852074, LOC103852085, LOC103852134, LOC103852136, LOC103852138, LOC103852288, LOC103852360, LOC103852406, LOC103852416, LOC103852440, LOC103852485, LOC103852519, LOC103852535, LOC103852536, LOC103852561, LOC103852567, LOC103852602, LOC103852618, LOC103852628,
LOC103852660, LOC103852736, LOC103852738, LOC103852744, LOC103852747, LOC103852749, LOC103852768, LOC103852788, LOC103852792, LOC103852794, LOC103852795, LOC103852812, LOC103852815, LOC103852831, LOC103852833, LOC103852845, LOC103852855, LOC103852884, LOC103852896, LOC103852924, LOC103852946, LOC103852948, LOC103852962, LOC103853005, LOC103853026,
LOC103853053, LOC103853083, LOC103853087, LOC103853090, LOC103853105, LOC103853106, LOC103853109, LOC103853154, LOC103853163, LOC103853173, LOC103853183, LOC103853188, LOC103853202, LOC103853257, LOC103853292, LOC103853354, LOC103853407, LOC103853412, LOC103853428, LOC103853430, LOC103853435, LOC103853495, LOC103853552, LOC103853553, LOC103853570,
LOC103853662, LOC103853688, LOC103853690, LOC103853734, LOC103853740, LOC103853780, LOC103853786, LOC103853792, LOC103853796, LOC103853807, LOC103853813, LOC103853815, LOC103853825, LOC103853833, LOC103853846, LOC103853867, LOC103853873, LOC103853876, LOC103853894, LOC103853943, LOC103853952, LOC103853975, LOC103853979, LOC103853996, LOC103854048,
LOC103854066, LOC103854086, LOC103854115, LOC103854138, LOC103854141, LOC103854180, LOC103854186, LOC103854207, LOC103854212, LOC103854217, LOC103854223, LOC103854267, LOC103854299, LOC103854309, LOC103854347, LOC103854363, LOC103854364, LOC103854379, LOC103854388, LOC103854393, LOC103854403, LOC103854417, LOC103854439, LOC103854442, LOC103854451,
LOC103854453, LOC103854455, LOC103854464, LOC103854484, LOC103854504, LOC103854519, LOC103854528, LOC103854562, LOC103854565, LOC103854581, LOC103854586, LOC103854616, LOC103854627, LOC103854635, LOC103854662, LOC103854663, LOC103854670, LOC103854682, LOC103854747, LOC103854824, LOC103854856, LOC103854928, LOC103854939, LOC103854948, LOC103854992,
LOC103855002, LOC103855005, LOC103855013, LOC103855031, LOC103855041, LOC103855047, LOC103855053, LOC103855134, LOC103855153, LOC103855160, LOC103855165, LOC103855172, LOC103855174, LOC103855181, LOC103855208, LOC103855212, LOC103855238, LOC103855255, LOC103855256, LOC103855262, LOC103855302, LOC103855338, LOC103855392, LOC103855416, LOC103855421,
LOC103855437, LOC103855446, LOC103855448, LOC103855449, LOC103855469, LOC103855483, LOC103855498, LOC103855515, LOC103855536, LOC103855539, LOC103855556, LOC103855592, LOC103855603, LOC103855604, LOC103855617, LOC103855618, LOC103855640, LOC103855650, LOC103855658, LOC103855667, LOC103855681, LOC103855699, LOC103855703, LOC103855704, LOC103855724,
LOC103855742, LOC103855744, LOC103855746, LOC103855759, LOC103855771, LOC103855777, LOC103855783, LOC103855809, LOC103855817, LOC103855818, LOC103855838, LOC103855839, LOC103855846, LOC103855855, LOC103855873, LOC103855881, LOC103855883, LOC103855887, LOC103855917, LOC103855923, LOC103855934, LOC103855937, LOC103855940, LOC103855946, LOC103855951,
LOC103855962, LOC103855974, LOC103855981, LOC103855990, LOC103855999, LOC103856002, LOC103856004, LOC103856009, LOC103856049, LOC103856054, LOC103856069, LOC103856075, LOC103856079, LOC103856085, LOC103856089, LOC103856108, LOC103856118, LOC103856138, LOC103856146, LOC103856157, LOC103856179, LOC103856181, LOC103856200, LOC103856215, LOC103856240,
LOC103856243, LOC103856249, LOC103856252, LOC103856263, LOC103856268, LOC103856286, LOC103856307, LOC103856308, LOC103856319, LOC103856329, LOC103856330, LOC103856355, LOC103856379, LOC103856380, LOC103856392, LOC103856414, LOC103856425, LOC103856426, LOC103856437, LOC103856447, LOC103856450, LOC103856468, LOC103856469, LOC103856470, LOC103856473,
LOC103856475, LOC103856499, LOC103856506, LOC103856540, LOC103856551, LOC103856585, LOC103856590, LOC103856618, LOC103856619, LOC103856666, LOC103856701, LOC103856709, LOC103856713, LOC103856715, LOC103856717, LOC103856724, LOC103856732, LOC103856736, LOC103856737, LOC103856756, LOC103856761, LOC103856767, LOC103856779, LOC103856865, LOC103856869,
LOC103856873, LOC103856874, LOC103856922, LOC103856923, LOC103856932, LOC103856933, LOC103856950, LOC103856969, LOC103856977, LOC103856978, LOC103856985, LOC103856995, LOC103857001, LOC103857026, LOC103857034, LOC103857044, LOC103857080, LOC103857100, LOC103857102, LOC103857111, LOC103857159, LOC103857194, LOC103857235, LOC103857239, LOC103857253,
LOC103857258, LOC103857276, LOC103857290, LOC103857327, LOC103857329, LOC103857335, LOC103857341, LOC103857344, LOC103857346, LOC103857356, LOC103857376, LOC103857396, LOC103857414, LOC103857418, LOC103857436, LOC103857470, LOC103857478, LOC103857479, LOC103857493, LOC103857551, LOC103857573, LOC103857602, LOC103857604, LOC103857622, LOC103857641,
LOC103857643, LOC103857653, LOC103857670, LOC103857676, LOC103857683, LOC103857728, LOC103857731, LOC103857775, LOC103857794, LOC103857803, LOC103857804, LOC103857816, LOC103857851, LOC103857873, LOC103857875, LOC103857877, LOC103857885, LOC103857899, LOC103857919, LOC103857933, LOC103857941, LOC103857953, LOC103857977, LOC103857978, LOC103857982,
LOC103857991, LOC103857992, LOC103857994, LOC103858000, LOC103858003, LOC103858031, LOC103858039, LOC103858066, LOC103858069, LOC103858075, LOC103858084, LOC103858087, LOC103858102, LOC103858103, LOC103858106, LOC103858107, LOC103858108, LOC103858139, LOC103858157, LOC103858201, LOC103858203, LOC103858241, LOC103858242, LOC103858258, LOC103858301,
LOC103858306, LOC103858314, LOC103858331, LOC103858337, LOC103858359, LOC103858395, LOC103858415, LOC103858427, LOC103858429, LOC103858501, LOC103858502, LOC103858523, LOC103858533, LOC103858554, LOC103858574, LOC103858578, LOC103858598, LOC103858614, LOC103858632, LOC103858633, LOC103858653, LOC103858655, LOC103858669, LOC103858708, LOC103858710,
LOC103858712, LOC103858777, LOC103858785, LOC103858826, LOC103858856, LOC103858858, LOC103858868, LOC103858891, LOC103858907, LOC103858908, LOC103858926, LOC103858945, LOC103858965, LOC103858969, LOC103858980, LOC103858982, LOC103858991, LOC103858994, LOC103859012, LOC103859018, LOC103859022, LOC103859035, LOC103859037, LOC103859040, LOC103859050,
LOC103859059, LOC103859062, LOC103859082, LOC103859083, LOC103859088, LOC103859094, LOC103859101, LOC103859112, LOC103859116, LOC103859118, LOC103859126, LOC103859133, LOC103859140, LOC103859155, LOC103859172, LOC103859178, LOC103859179, LOC103859191, LOC103859192, LOC103859195, LOC103859197, LOC103859221, LOC103859223, LOC103859241, LOC103859247,
LOC103859261, LOC103859262, LOC103859271, LOC103859293, LOC103859300, LOC103859322, LOC103859324, LOC103859325, LOC103859328, LOC103859331, LOC103859335, LOC103859338, LOC103859351, LOC103859381, LOC103859400, LOC103859403, LOC103859410, LOC103859411, LOC103859439, LOC103859442, LOC103859446, LOC103859456, LOC103859457, LOC103859460, LOC103859493,
LOC103859500, LOC103859507, LOC103859524, LOC103859550, LOC103859551, LOC103859557, LOC103859605, LOC103859615, LOC103859617, LOC103859647, LOC103859651, LOC103859679, LOC103859687, LOC103859688, LOC103859715, LOC103859732, LOC103859741, LOC103859795, LOC103859796, LOC103859816, LOC103859841, LOC103859845, LOC103859866, LOC103859874, LOC103859879,
LOC103859900, LOC103859911, LOC103859954, LOC103859956, LOC103859993, LOC103860010, LOC103860027, LOC103860047, LOC103860082, LOC103860083, LOC103860098, LOC103860119, LOC103860161, LOC103860164, LOC103860214, LOC103860245, LOC103860260, LOC103860284, LOC103860288, LOC103860307, LOC103860336, LOC103860340, LOC103860343, LOC103860350, LOC103860369,
LOC103860370, LOC103860377, LOC103860404, LOC103860413, LOC103860423, LOC103860443, LOC103860462, LOC103860474, LOC103860478, LOC103860479, LOC103860520, LOC103860525, LOC103860547, LOC103860551, LOC103860559, LOC103860560, LOC103860569, LOC103860632, LOC103860640, LOC103860659, LOC103860689, LOC103860704, LOC103860727, LOC103860745, LOC103860751,
LOC103860763, LOC103860783, LOC103860800, LOC103860810, LOC103860826, LOC103860831, LOC103860835, LOC103860885, LOC103860891, LOC103860892, LOC103860902, LOC103860907, LOC103860931, LOC103860940, LOC103860941, LOC103860944, LOC103860948, LOC103860950, LOC103860966, LOC103860967, LOC103860973, LOC103860980, LOC103860985, LOC103860988, LOC103860997,
LOC103861015, LOC103861016, LOC103861020, LOC103861032, LOC103861033, LOC103861061, LOC103861070, LOC103861113, LOC103861195, LOC103861200, LOC103861231, LOC103861236, LOC103861271, LOC103861274, LOC103861282, LOC103861296, LOC103861312, LOC103861317, LOC103861331, LOC103861348, LOC103861350, LOC103861352, LOC103861370, LOC103861386, LOC103861388,
LOC103861441, LOC103861461, LOC103861465, LOC103861486, LOC103861504, LOC103861521, LOC103861522, LOC103861538, LOC103861581, LOC103861608, LOC103861612, LOC103861636, LOC103861645, LOC103861648, LOC103861650, LOC103861665, LOC103861693, LOC103861694, LOC103861697, LOC103861701, LOC103861731, LOC103861799, LOC103861820, LOC103861824, LOC103861921,
LOC103861928, LOC103861942, LOC103861950, LOC103861963, LOC103861968, LOC103861972, LOC103861974, LOC103861995, LOC103861999, LOC103862010, LOC103862023, LOC103862024, LOC103862047, LOC103862168, LOC103862183, LOC103862194, LOC103862195, LOC103862203, LOC103862209, LOC103862215, LOC103862224, LOC103862267, LOC103862275, LOC103862276, LOC103862298,
LOC103862322, LOC103862329, LOC103862336, LOC103862338, LOC103862344, LOC103862345, LOC103862355, LOC103862364, LOC103862370, LOC103862371, LOC103862379, LOC103862401, LOC103862454, LOC103862467, LOC103862477, LOC103862496, LOC103862524, LOC103862547, LOC103862554, LOC103862564, LOC103862565, LOC103862604, LOC103862677, LOC103862701, LOC103862716,
LOC103862718, LOC103862726, LOC103862808, LOC103862815, LOC103862824, LOC103862832, LOC103862847, LOC103862857, LOC103862867, LOC103862917, LOC103862927, LOC103862959, LOC103862965, LOC103862981, LOC103862996, LOC103863005, LOC103863012, LOC103863021, LOC103863048, LOC103863063, LOC103863064, LOC103863082, LOC103863083, LOC103863097, LOC103863113,
LOC103863123, LOC103863124, LOC103863137, LOC103863169, LOC103863204, LOC103863211, LOC103863212, LOC103863219, LOC103863269, LOC103863279, LOC103863287, LOC103863366, LOC103863389, LOC103863435, LOC103863442, LOC103863477, LOC103863500, LOC103863514, LOC103863517, LOC103863533, LOC103863541, LOC103863581, LOC103863610, LOC103863611, LOC103863640,
LOC103863664, LOC103863705, LOC103863716, LOC103863738, LOC103863748, LOC103863790, LOC103863810, LOC103863843, LOC103863903, LOC103863905, LOC103863910, LOC103863964, LOC103863994, LOC103864003, LOC103864006, LOC103864011, LOC103864015, LOC103864020, LOC103864233, LOC103864251, LOC103864263, LOC103864265, LOC103864276, LOC103864290, LOC103864310,
LOC103864316, LOC103864317, LOC103864319, LOC103864339, LOC103864360, LOC103864361, LOC103864364, LOC103864374, LOC103864382, LOC103864396, LOC103864444, LOC103864445, LOC103864465, LOC103864471, LOC103864472, LOC103864483, LOC103864501, LOC103864592, LOC103864711, LOC103864736, LOC103864743, LOC103864755, LOC103864800, LOC103864809, LOC103864846,
LOC103864882, LOC103864921, LOC103864954, LOC103865014, LOC103865032, LOC103865039, LOC103865053, LOC103865057, LOC103865065, LOC103865074, LOC103865087, LOC103865103, LOC103865118, LOC103865121, LOC103865140, LOC103865212, LOC103865217, LOC103865224, LOC103865228, LOC103865239, LOC103865242, LOC103865257, LOC103865270, LOC103865282, LOC103865283,
LOC103865291, LOC103865296, LOC103865312, LOC103865336, LOC103865341, LOC103865387, LOC103865395, LOC103865402, LOC103865421, LOC103865437, LOC103865440, LOC103865453, LOC103865454, LOC103865464, LOC103865470, LOC103865472, LOC103865476, LOC103865481, LOC103865507, LOC103865512, LOC103865538, LOC103865551, LOC103865563, LOC103865575, LOC103865577,
LOC103865591, LOC103865595, LOC103865605, LOC103865649, LOC103865651, LOC103865658, LOC103865671, LOC103865677, LOC103865696, LOC103865703, LOC103865707, LOC103865713, LOC103865717, LOC103865733, LOC103865796, LOC103865807, LOC103865827, LOC103865834, LOC103865845, LOC103865846, LOC103865857, LOC103865859, LOC103865891, LOC103865893, LOC103865900,
LOC103865933, LOC103865953, LOC103865961, LOC103866050, LOC103866068, LOC103866111, LOC103866132, LOC103866149, LOC103866186, LOC103866205, LOC103866207, LOC103866209, LOC103866238, LOC103866240, LOC103866245, LOC103866261, LOC103866271, LOC103866294, LOC103866296, LOC103866305, LOC103866316, LOC103866325, LOC103866326, LOC103866379, LOC103866414,
LOC103866433, LOC103866452, LOC103866461, LOC103866482, LOC103866486, LOC103866488, LOC103866507, LOC103866512, LOC103866541, LOC103866551, LOC103866555, LOC103866576, LOC103866584, LOC103866585, LOC103866588, LOC103866589, LOC103866592, LOC103866618, LOC103866620, LOC103866645, LOC103866646, LOC103866665, LOC103866674, LOC103866676, LOC103866714,
LOC103866721, LOC103866735, LOC103866741, LOC103866746, LOC103866758, LOC103866759, LOC103866776, LOC103866793, LOC103866806, LOC103866843, LOC103866844, LOC103866875, LOC103866883, LOC103866888, LOC103866891, LOC103866892, LOC103866901, LOC103866905, LOC103866911, LOC103866913, LOC103866919, LOC103866955, LOC103866965, LOC103866973, LOC103866980,
LOC103867059, LOC103867071, LOC103867082, LOC103867088, LOC103867092, LOC103867094, LOC103867105, LOC103867108, LOC103867126, LOC103867135, LOC103867138, LOC103867146, LOC103867158, LOC103867176, LOC103867190, LOC103867191, LOC103867212, LOC103867230, LOC103867231, LOC103867232, LOC103867240, LOC103867246, LOC103867247, LOC103867257, LOC103867267,
LOC103867297, LOC103867299, LOC103867318, LOC103867321, LOC103867336, LOC103867425, LOC103867434, LOC103867436, LOC103867440, LOC103867471, LOC103867482, LOC103867499, LOC103867512, LOC103867514, LOC103867533, LOC103867535, LOC103867543, LOC103867565, LOC103867568, LOC103867584, LOC103867586, LOC103867616, LOC103867617, LOC103867618, LOC103867620,
LOC103867626, LOC103867629, LOC103867643, LOC103867645, LOC103867665, LOC103867666, LOC103867694, LOC103867705, LOC103867711, LOC103867712, LOC103867788, LOC103867863, LOC103867880, LOC103867907, LOC103867913, LOC103867925, LOC103868072, LOC103868080, LOC103868089, LOC103868098, LOC103868104, LOC103868114, LOC103868117, LOC103868142, LOC103868202,
LOC103868237, LOC103868252, LOC103868300, LOC103868359, LOC103868361, LOC103868440, LOC103868448, LOC103868451, LOC103868501, LOC103868548, LOC103868578, LOC103868591, LOC103868608, LOC103868617, LOC103868618, LOC103868622, LOC103868633, LOC103868679, LOC103868724, LOC103868738, LOC103868741, LOC103868789, LOC103868832, LOC103868894, LOC103868897,
LOC103868918, LOC103868919, LOC103868935, LOC103868952, LOC103868968, LOC103869040, LOC103869043, LOC103869085, LOC103869092, LOC103869094, LOC103869153, LOC103869167, LOC103869187, LOC103869201, LOC103869280, LOC103869284, LOC103869308, LOC103869324, LOC103869329, LOC103869341, LOC103869346, LOC103869422, LOC103869441, LOC103869445, LOC103869480,
LOC103869484, LOC103869485, LOC103869487, LOC103869491, LOC103869514, LOC103869529, LOC103869555, LOC103869590, LOC103869614, LOC103869630, LOC103869631, LOC103869633, LOC103869657, LOC103869732, LOC103869743, LOC103869755, LOC103869820, LOC103869827, LOC103869830, LOC103869858, LOC103869865, LOC103869918, LOC103869923, LOC103869931, LOC103869955,
LOC103869961, LOC103869974, LOC103869975, LOC103869976, LOC103869978, LOC103869985, LOC103870008, LOC103870026, LOC103870032, LOC103870035, LOC103870037, LOC103870046, LOC103870072, LOC103870079, LOC103870087, LOC103870089, LOC103870094, LOC103870101, LOC103870110, LOC103870111, LOC103870126, LOC103870137, LOC103870139, LOC103870141, LOC103870222,
LOC103870232, LOC103870236, LOC103870242, LOC103870243, LOC103870251, LOC103870255, LOC103870256, LOC103870259, LOC103870260, LOC103870271, LOC103870276, LOC103870285, LOC103870293, LOC103870296, LOC103870298, LOC103870318, LOC103870336, LOC103870348, LOC103870360, LOC103870371, LOC103870381, LOC103870433, LOC103870460, LOC103870464, LOC103870476,
LOC103870490, LOC103870491, LOC103870493, LOC103870509, LOC103870516, LOC103870540, LOC103870542, LOC103870543, LOC103870548, LOC103870563, LOC103870574, LOC103870577, LOC103870582, LOC103870583, LOC103870584, LOC103870600, LOC103870602, LOC103870628, LOC103870631, LOC103870656, LOC103870658, LOC103870663, LOC103870680, LOC103870702, LOC103870722,
LOC103870723, LOC103870724, LOC103870775, LOC103870777, LOC103870784, LOC103870797, LOC103870803, LOC103870806, LOC103870815, LOC103870819, LOC103870835, LOC103870840, LOC103870856, LOC103870857, LOC103870868, LOC103870870, LOC103870900, LOC103870932, LOC103870947, LOC103870985, LOC103870986, LOC103870987, LOC103870989, LOC103870993, LOC103871018,
LOC103871033, LOC103871071, LOC103871088, LOC103871123, LOC103871151, LOC103871158, LOC103871187, LOC103871189, LOC103871219, LOC103871258, LOC103871268, LOC103871346, LOC103871359, LOC103871369, LOC103871384, LOC103871427, LOC103871451, LOC103871456, LOC103871475, LOC103871498, LOC103871510, LOC103871554, LOC103871566, LOC103871573, LOC103871587,
LOC103871614, LOC103871620, LOC103871628, LOC103871643, LOC103871644, LOC103871709, LOC103871729, LOC103871747, LOC103871748, LOC103871749, LOC103871750, LOC103871751, LOC103871752, LOC103871759, LOC103871761, LOC103871768, LOC103871770, LOC103871780, LOC103871791, LOC103871792, LOC103871798, LOC103871799, LOC103871814, LOC103871824, LOC103871841,
LOC103871842, LOC103871868, LOC103871870, LOC103871881, LOC103871888, LOC103871895, LOC103871897, LOC103871898, LOC103871912, LOC103871923, LOC103871946, LOC103871951, LOC103871975, LOC103871994, LOC103871996, LOC103872012, LOC103872048, LOC103872083, LOC103872088, LOC103872123, LOC103872142, LOC103872176, LOC103872248, LOC103872255, LOC103872259,
LOC103872265, LOC103872275, LOC103872276, LOC103872281, LOC103872302, LOC103872306, LOC103872320, LOC103872322, LOC103872336, LOC103872340, LOC103872358, LOC103872362, LOC103872377, LOC103872386, LOC103872389, LOC103872402, LOC103872418, LOC103872446, LOC103872458, LOC103872461, LOC103872495, LOC103872547, LOC103872554, LOC103872570, LOC103872573,
LOC103872593, LOC103872597, LOC103872599, LOC103872655, LOC103872721, LOC103872734, LOC103872763, LOC103872779, LOC103872792, LOC103872797, LOC103872798, LOC103872815, LOC103872840, LOC103872856, LOC103872866, LOC103872878, LOC103872971, LOC103872986, LOC103873001, LOC103873002, LOC103873019, LOC103873026, LOC103873085, LOC103873090, LOC103873109,
LOC103873111, LOC103873112, LOC103873117, LOC103873204, LOC103873222, LOC103873244, LOC103873402, LOC103873410, LOC103873477, LOC103873479, LOC103873494, LOC103873526, LOC103873585, LOC103873676, LOC103873726, LOC103873727, LOC103873752, LOC103873754, LOC103873811, LOC103873826, LOC103873857, LOC103873868, LOC103873910, LOC103873956, LOC103873958,
LOC103873962, LOC103873979, LOC103874001, LOC103874002, LOC103874013, LOC103874014, LOC103874017, LOC103874033, LOC103874095, LOC103874106, LOC103874142, LOC103874166, LOC103874205, LOC103874206, LOC103874208, LOC103874215, LOC103874218, LOC103874220, LOC103874223, LOC103874276, LOC103874286, LOC103874287, LOC103874331, LOC103874351, LOC103874357,
LOC103874385, LOC103874410, LOC103874411, LOC103874415, LOC103874464, LOC103874494, LOC103874497, LOC103874556, LOC103874573, LOC103874577, LOC103874584, LOC103874585, LOC103874619, LOC103874641, LOC103874655, LOC103874660, LOC103874661, LOC103874671, LOC103874687, LOC103874692, LOC103874697, LOC103874707, LOC103874782, LOC103874852, LOC103874869,
LOC103874938, LOC103874978, LOC103875035, LOC103875074, LOC103875080, LOC103875105, LOC103875119, LOC103875124, LOC103875137, LOC103875164, LOC103875171, LOC103875175, LOC103875178, LOC103875198, LOC103875246, LOC103875247, LOC103875264, LOC103875265, LOC103875267, LOC103875274, LOC103875276, LOC103875322, LOC103875341, LOC103875343, LOC103875364,
LOC103875404, LOC103875444, LOC103875446, MIR160A, MIR5714, TRNAA-AGC, TRNAD-GUC, TRNAE-CUC, TRNAG-UCC, TRNAK-UUU, TRNAL-AAG, TRNAL-CAG, TRNAN-GUU, TRNAP-AGG, TRNAP-CGG, TRNAP-UGG, TRNAQ-CUG, TRNAR-ACG, TRNAR-UCG, TRNAR-UCU, TRNAS-AGA, TRNAS-GCU, TRNAS-UGA, TRNAT-CGU, TRNAV-AAC,
TRNAV-CAC, TRNAV-UAC, TRNAW-CCA, TRNAY-GUA
